One subsystem of 2211183.3 (emmamglass/ProbioticsAndWomensHealth), a genome-scale metabolic model of Evtepia gabavorous: 12 reactions and 14 genes.
The model file names no subsystems; reactions are grouped by the subsystem or pathway that their identifiers have in BiGG, VMH, KEGG or MetaCyc, so a group may be only a fragment of its pathway.
The model names genes by KEGG entries, such as dau:Daud_2046. These are probably homologs, not this organism's own genes.

1. 5-fluorouridine:phosphate alpha-D-ribosyltransferase, EC 2.4.2.3
   Ribose 1-phosphate + 5-FU -> 5-Fluorouridine + Phosphate  (cytosol)
   Genes: ibu:IB211_01809c

2. ATP:5-fluorouridine 5'-phosphotransferase, EC 2.7.1.48
   5-Fluorouridine + ATP <-> 5-Fluorouridine monophosphate + ADP + H+  (cytosol)
   Genes: ibu:IB211_02668c or ibu:IB211_00159c

3. 5'-deoxy-5-fluorocytidine aminohydrolase, EC 3.5.4.5
   5'-Deoxy-5-fluorocytidine + H2O + H+ <-> Doxifluridine + NH3  (cytosol)
   Genes: dau:Daud_2046 or fpla:A4U99_06025

4. 6-Methylthiopurine 5'-Monophosphate Ribonucleotide:Diphosphate Phospho-D-Ribosyltransferase, EC 2.4.2.8
   6-Methylmercaptopurine + PRPP <-> 6-Methylthioinosine-5'-monophosphate + PPi + H+  (cytosol)
   Genes: ibu:IB211_03215 or brev:E7T10_03885

5. 6-Thioinosine 5'-Monophosphate:Diphosphate Phospho-D-Ribosyltransferase, EC 2.4.2.8
   Mercaptopurine + PRPP <-> 6-Thioinosine 5'-monophosphate + PPi + H+  (cytosol)
   Genes: ibu:IB211_03215 or brev:E7T10_03885

6. 6-thioinosine 5'-monophosphate:NAD+ oxidoreductase, EC 1.1.1.205
   6-Thioinosine 5'-monophosphate + H2O + NAD <-> 6-Thioxanthine 5'-monophosphate + NADH + H+  (cytosol)
   Genes: mka:MK1600 or phx:KGNDJEFE_01773

7. 6-Thioxanthine 5'-Monophosphate:L-Glutamine Amido-Ligase (Amp-Forming), EC 6.3.5.2
   6-Thioxanthine 5'-monophosphate + H2O + ATP + L-Glutamine <-> 6-Thioguanosine monophosphate + PPi + AMP + L-Glutamate + 3 H+  (cytosol)
   Genes: fpla:A4U99_07100 or marc:AR505_0706

8. 6-Thioguanosine Monophosphate:Diphosphate Phospho-D-Ribosyltransferase, EC 2.4.2.8
   Thioguanine + PRPP <-> PPi + H+ + 6-Thioguanosine monophosphate  (cytosol)
   Genes: ibu:IB211_03215 or brev:E7T10_03885

9. acetyl-CoA:acetylhydrazine N-acetyltransferase, EC 2.3.1.5
   Acetylhydrazine + Acetyl-CoA -> Diacetylhydrazine + CoA  (cytosol)
   Genes: pow:IJ21_44790

10. acetyl-CoA: isoniazid N-acetyltransferase, EC 2.3.1.5
   Isoniazid + Acetyl-CoA -> N-Acetylisoniazid + CoA  (cytosol)
   Genes: pow:IJ21_44790

11. ATP:5-fluorodeoxyuridine 5'-phosphotransferase, EC 2.7.1.21
   Floxuridine + ATP <-> 5-Fluorodeoxyuridine monophosphate + ADP + H+  (cytosol)
   Genes: cpro:CPRO_02250

12. alpha-fluoro-beta-ureidopropionic acid amidohydrolase, EC 3.5.1.6
   2-Fluoro-3-ureidopropionic acid + H2O + 2 H+ -> alpha-Fluoro-beta-alanine + CO2 + NH3  (cytosol)
   Genes: bbrs:BS27_0396

Genes: ibu:IB211_02668c, ibu:IB211_00159c, ibu:IB211_01809c, fpla:A4U99_07100, marc:AR505_0706, mka:MK1600, phx:KGNDJEFE_01773, dau:Daud_2046, fpla:A4U99_06025, ibu:IB211_03215, brev:E7T10_03885, pow:IJ21_44790, cpro:CPRO_02250, bbrs:BS27_0396

Subsystem: Drug metabolism - other enzymes